AGORA2 Achromobacter insuavis AXX A: Transport, periplasmatic (part 2 of 2)
Organism: Achromobacter insuavis AXX A
301 reactions.

- Glycyl-L-methionine [extracellular space] <=> Glycyl-L-methionine [periplasm]. Glycyl-L-methionine diffusion extracellular to periplasm, no gene assigned.
- ATP [cytosol] + Glycyl-L-methionine [periplasm] + H2O [cytosol] => ADP [cytosol] + Glycyl-L-methionine [cytosol] + H+ [cytosol] + phosphate [cytosol]. Glycyl-L-methionine transport via ABC system, periplasmatic, no gene assigned.
- Glycylphenylalanine [extracellular space] <=> Glycylphenylalanine [periplasm]. Glycylphenylalanine diffusion extracellular to periplasm, no gene assigned.
- ATP [cytosol] + Glycylphenylalanine [periplasm] + H2O [cytosol] => ADP [cytosol] + Glycylphenylalanine [cytosol] + H+ [cytosol] + phosphate [cytosol]. Glycyl-L-phenylalanine transport via ABC system, periplasmatic, no gene assigned.
- Glycylproline [extracellular space] <=> Glycylproline [periplasm]. Glycylproline diffusion extracellular to periplasm, no gene assigned.
- ATP [cytosol] + Glycylproline [periplasm] + H2O [cytosol] => ADP [cytosol] + Glycylproline [cytosol] + H+ [cytosol] + phosphate [cytosol]. Glycyl-L-proline transport via ABC system, periplasmatic, no gene assigned.
- Glycyl-L-tyrosine [extracellular space] <=> Glycyl-L-tyrosine [periplasm]. Glycyl-L-tyrosine diffusion extracellular to periplasm, no gene assigned.
- ATP [cytosol] + Glycyl-L-tyrosine [periplasm] + H2O [cytosol] => ADP [cytosol] + Glycyl-L-tyrosine [cytosol] + H+ [cytosol] + phosphate [cytosol]. Glycyl-L-tyrosine transport via ABC system, periplasmatic, no gene assigned.
- H2O [extracellular space] <=> H2O [periplasm]. Water diffusion extracellular to periplasm, no gene assigned.
- H2O [periplasm] <=> H2O [cytosol]. H2O Transport via Diffusion, periplasmatic, no gene assigned.
- Hexadecanoate (n-C16:0) [extracellular space] <=> Hexadecanoate (n-C16:0) [periplasm]. Hexadecanoate (n-C16:0) diffusion extracellular to periplasm, no gene assigned.
- H+ [periplasm] + Hexadecanoate (n-C16:0) [periplasm] => H+ [cytosol] + Hexadecanoate (n-C16:0) [cytosol]. Hexadecanoate transport via proton symport, periplasmatic, no gene assigned.
- hexanesulfonate [extracellular space] <=> hexanesulfonate [periplasm]. hexanesulfonate diffusion extracellular to periplasm, no gene assigned.
- ATP [cytosol] + H2O [cytosol] + hexanesulfonate [periplasm] => ADP [cytosol] + H+ [cytosol] + hexanesulfonate [cytosol] + phosphate [cytosol]. hexanesulfonate transport via ABC system, periplasmatic, no gene assigned.
- ATP [cytosol] + H2O [cytosol] + Hg2+ [cytosol] => ADP [cytosol] + H+ [cytosol] + Hg2+ [periplasm] + phosphate [cytosol]. Mercury (Hg+2) ABC transporter, periplasmatic, no gene assigned.
- Hg2+ [extracellular space] <=> Hg2+ [periplasm]. Hg2+ diffusion extracellular to periplasm, no gene assigned.
- Hypoxanthine [extracellular space] <=> Hypoxanthine [periplasm]. Hypoxanthine diffusion extracellular to periplasm, no gene assigned.
- Hypoxanthine [periplasm] <=> Hypoxanthine [cytosol]. Hypoxanthine Transport, periplasmatic, no gene assigned.
- H+ [extracellular space] <=> H+ [periplasm]. proton diffusion extracellular to periplasm, no gene assigned.
- L-isoleucine [extracellular space] <=> L-isoleucine [periplasm]. L-isoleucine diffusion extracellular to periplasm, no gene assigned.
- ATP [cytosol] + H2O [cytosol] + L-isoleucine [periplasm] => ADP [cytosol] + H+ [cytosol] + L-isoleucine [cytosol] + phosphate [cytosol]. L-isoleucine transport via ABC system, periplasmatic, no gene assigned.
- Isethionic acid [extracellular space] <=> Isethionic acid [periplasm]. Isethionic acid diffusion extracellular to periplasm, no gene assigned.
- ATP [cytosol] + H2O [cytosol] + Isethionic acid [periplasm] => ADP [cytosol] + H+ [cytosol] + Isethionic acid [cytosol] + phosphate [cytosol]. isethionate transport via ABC system, periplasmatic, no gene assigned.
- D-lactate [extracellular space] <=> D-lactate [periplasm]. D-lactate diffusion extracellular to periplasm, no gene assigned.
- H+ [periplasm] + D-lactate [periplasm] <=> H+ [cytosol] + D-lactate [cytosol]. D-Lactate Transport via Proton Symport, periplasmatic, no gene assigned.
- L-lactate [extracellular space] <=> L-lactate [periplasm]. L-lactate diffusion extracellular to periplasm, no gene assigned.
- H+ [periplasm] + L-lactate [periplasm] <=> H+ [cytosol] + L-lactate [cytosol]. L-Lactate Reversible Transport via Proton Symport, periplasmatic, no gene assigned.
- L-cysteate(1-) [extracellular space] <=> L-cysteate(1-) [periplasm]. L-cysteate(1-) diffusion extracellular to periplasm, no gene assigned.
- L-cysteate(1-) [periplasm] + ATP [cytosol] + H2O [cytosol] => L-cysteate(1-) [cytosol] + ADP [cytosol] + H+ [cytosol] + phosphate [cytosol]. L-cysteate transport via ABC system, periplasmatic, no gene assigned.
- L-leucine [extracellular space] <=> L-leucine [periplasm]. L-leucine diffusion extracellular to periplasm, no gene assigned.
- ATP [cytosol] + H2O [cytosol] + L-leucine [periplasm] => ADP [cytosol] + H+ [cytosol] + L-leucine [cytosol] + phosphate [cytosol]. L-leucine transport via ABC system, periplasmatic, no gene assigned.
- L-lysine [extracellular space] <=> L-lysine [periplasm]. L-lysine diffusion extracellular to periplasm, no gene assigned.
- H+ [periplasm] + L-lysine [cytosol] => H+ [cytosol] + L-lysine [periplasm]. L-lysine transport out via proton antiport (cytoplasm to extracellular), periplasmatic, no gene assigned.
- Maltose [extracellular space] <=> Maltose [periplasm]. Maltose diffusion extracellular to periplasm, no gene assigned.
- ATP [cytosol] + H2O [cytosol] + Maltose [periplasm] => ADP [cytosol] + H+ [cytosol] + Maltose [cytosol] + phosphate [cytosol]. maltose transport via ABC system, periplasmatic (EC 3.6.3.19), no gene assigned.
- Maltose [periplasm] + Phosphoenolpyruvate [cytosol] => Maltose 6-phosphate [cytosol] + Pyruvate [cytosol]. maltose transport via PEP:Pyr PTS, periplasmatic, no gene assigned.
- L-malate [extracellular space] <=> L-malate [periplasm]. (S)-malate(2-) diffusion extracellular to periplasm, no gene assigned.
- H+ [periplasm] + L-malate [periplasm] <=> H+ [cytosol] + L-malate [cytosol]. L-malate reversible transport via proton symport, periplasmatic, no gene assigned.
- D-Mannose [extracellular space] <=> D-Mannose [periplasm]. D-Mannose diffusion extracellular to periplasm, no gene assigned.
- D-Mannose [periplasm] + Phosphoenolpyruvate [cytosol] => D-Mannose 6-phosphate [cytosol] + Pyruvate [cytosol]. D-mannose transport via PEP:Pyr PTS, periplasmatic, no gene assigned.
- L-methionyl-L-alanine [extracellular space] <=> L-methionyl-L-alanine [periplasm]. L-methionyl-L-alanine diffusion extracellular to periplasm, no gene assigned.
- ATP [cytosol] + H2O [cytosol] + L-methionyl-L-alanine [periplasm] => ADP [cytosol] + H+ [cytosol] + L-methionyl-L-alanine [cytosol] + phosphate [cytosol]. L-methionyl-L-alanine transport via ABC system, periplasmatic, no gene assigned.
- L-methionine-R-sulfoxide [extracellular space] <=> L-methionine-R-sulfoxide [periplasm]. L-methionine-R-sulfoxide diffusion extracellular to periplasm, no gene assigned.
- ATP [cytosol] + H2O [cytosol] + L-methionine-R-sulfoxide [periplasm] => ADP [cytosol] + H+ [cytosol] + L-methionine-R-sulfoxide [cytosol] + phosphate [cytosol]. L-methionine R-oxide transport via ABC system, periplasmatic, no gene assigned.
- L-Methionine Sulfoxide [extracellular space] <=> L-Methionine Sulfoxide [periplasm]. L-Methionine Sulfoxide diffusion extracellular to periplasm, no gene assigned.
- ATP [cytosol] + H2O [cytosol] + L-Methionine Sulfoxide [periplasm] => ADP [cytosol] + H+ [cytosol] + L-Methionine Sulfoxide [cytosol] + phosphate [cytosol]. L-methionine S-oxide transport via ABC system, periplasmatic, no gene assigned.
- D-Methionine [extracellular space] <=> D-Methionine [periplasm]. D-Methionine diffusion extracellular to periplasm, no gene assigned.
- ATP [cytosol] + H2O [cytosol] + D-Methionine [periplasm] => ADP [cytosol] + H+ [cytosol] + D-Methionine [cytosol] + phosphate [cytosol]. D-methionine transport via ABC system, periplasmatic, no gene assigned.
- L-methionine [extracellular space] <=> L-methionine [periplasm]. L-methionine diffusion extracellular to periplasm, no gene assigned.
- ATP [cytosol] + H2O [cytosol] + L-methionine [periplasm] => ADP [cytosol] + H+ [cytosol] + L-methionine [cytosol] + phosphate [cytosol]. L-methionine transport via ABC system, periplasmatic, no gene assigned.
- magnesium [extracellular space] <=> magnesium [periplasm]. magnesium diffusion extracellular to periplasm, no gene assigned.
- ATP [cytosol] + H2O [cytosol] + magnesium [periplasm] => ADP [cytosol] + H+ [cytosol] + magnesium [cytosol] + phosphate [cytosol]. magnesium transport via ABC system, periplasmatic, no gene assigned.
- magnesium [cytosol] <=> magnesium [periplasm]. magnesium transport in/out via permease (no H+), periplasmatic, no gene assigned.
- Menaquinone 8 [cytosol] <=> Menaquinone 8 [periplasm]. Menaquinone Secretion/ Uptake (Menaquinone 8), periplasmatic, no gene assigned.
- Menaquinone 8 [extracellular space] <=> Menaquinone 8 [periplasm]. Menaquinone 8 diffusion extracellular to periplasm, no gene assigned.
- Mn2+ [extracellular space] <=> Mn2+ [periplasm]. Mn2+ diffusion extracellular to periplasm, no gene assigned.
- ATP [cytosol] + H2O [cytosol] + Mn2+ [periplasm] => ADP [cytosol] + H+ [cytosol] + Mn2+ [cytosol] + phosphate [cytosol]. manganese transport via ABC system, periplasmatic, no gene assigned.
- H+ [periplasm] + Mn2+ [periplasm] => H+ [cytosol] + Mn2+ [cytosol]. manganese transport in via proton symport, periplasmatic, no gene assigned.
- D-Mannitol [extracellular space] <=> D-Mannitol [periplasm]. D-Mannitol diffusion extracellular to periplasm, no gene assigned.
- D-Mannitol [periplasm] + Phosphoenolpyruvate [cytosol] => D-Mannitol 1-phosphate [cytosol] + Pyruvate [cytosol]. mannitol transport via PEP:Pyr PTS, periplasmatic, no gene assigned.
- 3-(n-Morpholino)Propanesulfonic Acid [extracellular space] <=> 3-(n-Morpholino)Propanesulfonic Acid [periplasm]. 3-(n-Morpholino)Propanesulfonic Acid diffusion extracellular to periplasm, no gene assigned.
- ATP [cytosol] + H2O [cytosol] + 3-(n-Morpholino)Propanesulfonic Acid [periplasm] => ADP [cytosol] + H+ [cytosol] + 3-(n-Morpholino)Propanesulfonic Acid [cytosol] + phosphate [cytosol]. MOPS transport via ABC system, periplasmatic, no gene assigned.
- methanesulfonate [extracellular space] <=> methanesulfonate [periplasm]. methanesulfonate diffusion extracellular to periplasm, no gene assigned.
- ATP [cytosol] + H2O [cytosol] + methanesulfonate [periplasm] => ADP [cytosol] + H+ [cytosol] + methanesulfonate [cytosol] + phosphate [cytosol]. methanesulfonate transport via ABC system (periplasm), periplasmatic, no gene assigned.
- Nitrous oxide [extracellular space] <=> Nitrous oxide [periplasm]. Nitrous oxide diffusion extracellular to periplasm, no gene assigned.
- Nitrogen [extracellular space] <=> Nitrogen [periplasm]. Nitrogen diffusion extracellular to periplasm, no gene assigned.
- Sodium [extracellular space] <=> Sodium [periplasm]. Sodium diffusion extracellular to periplasm, no gene assigned.
- Nicotinate [extracellular space] <=> Nicotinate [periplasm]. Nicotinate diffusion extracellular to periplasm, no gene assigned.
- Nicotinate [periplasm] => Nicotinate [cytosol]. Uptake of Nicotinic Acid , periplasmatic, no gene assigned.
- H+ [periplasm] + Sodium [cytosol] <=> H+ [cytosol] + Sodium [periplasm]. Sodium Proton Antiporter (H:Na Is 1:1), periplasmatic, no gene assigned.
- Ammonium [periplasm] <=> Ammonium [cytosol]. Transport of Ammonium ion, periplasmatic, no gene assigned.
- Ammonium [extracellular space] <=> Ammonium [periplasm]. Ammonium diffusion extracellular to periplasm, no gene assigned.
- Nitrite [extracellular space] <=> Nitrite [periplasm]. Nitrite diffusion extracellular to periplasm, no gene assigned.
- Nitrate [extracellular space] <=> Nitrate [periplasm]. Nitrate diffusion extracellular to periplasm, no gene assigned.
- ATP [cytosol] + H2O [cytosol] + Nitrate [periplasm] => ADP [cytosol] + H+ [cytosol] + Nitrate [cytosol] + phosphate [cytosol]. nitrate transport via ABC system, periplasmatic (EC 3.6.3.26), no gene assigned.
- H+ [periplasm] + Nitrate [periplasm] => H+ [cytosol] + Nitrate [cytosol]. nitrate transport in via proton symport, periplasmatic, no gene assigned.
- Nitrite [cytosol] + Nitrate [periplasm] => Nitrite [periplasm] + Nitrate [cytosol]. nitrate transport in via nitrite antiport, periplasmatic, no gene assigned.
- Nitric oxide [extracellular space] <=> Nitric oxide [periplasm]. Nitric oxide diffusion extracellular to periplasm, no gene assigned.
- O2 [periplasm] => O2 [cytosol]. O2 transport in via diffusion, periplasmatic, no gene assigned.
- O2 [extracellular space] <=> O2 [periplasm]. O2 diffusion extracellular to periplasm, no gene assigned.
- octadecanoate (n-C18:0) [extracellular space] <=> octadecanoate (n-C18:0) [periplasm]. octadecanoate (n-C18:0) diffusion extracellular to periplasm, no gene assigned.
- H+ [periplasm] + octadecanoate (n-C18:0) [periplasm] => H+ [cytosol] + octadecanoate (n-C18:0) [cytosol]. Octadecanoate transport via proton symport, periplasmatic, no gene assigned.
- oxalate(2-) [cytosol] => oxalate(2-) [periplasm]. Oxalate secretion by diffusion, periplasmatic, no gene assigned.
- oxalate(2-) [extracellular space] <=> oxalate(2-) [periplasm]. oxalate(2-) diffusion extracellular to periplasm, no gene assigned.
- phenylacetate [extracellular space] <=> phenylacetate [periplasm]. phenylacetate diffusion extracellular to periplasm, no gene assigned.
- H+ [periplasm] + phenylacetate [periplasm] <=> H+ [cytosol] + phenylacetate [cytosol]. phenylacetate transport in via proton symporter, periplasmatic, no gene assigned.
- Lead [extracellular space] <=> Lead [periplasm]. Lead diffusion extracellular to periplasm, no gene assigned.
- ATP [cytosol] + H2O [cytosol] + Lead [cytosol] => ADP [cytosol] + H+ [cytosol] + Lead [periplasm] + phosphate [cytosol]. Lead (Pb+2) ABC transporter, periplasmatic, no gene assigned.
- Protoheme [extracellular space] <=> Protoheme [periplasm]. Protoheme diffusion extracellular to periplasm, no gene assigned.
- ATP [cytosol] + H2O [cytosol] + Protoheme [periplasm] => ADP [cytosol] + H+ [cytosol] + Protoheme [cytosol] + phosphate [cytosol]. Heme transport via ABC system, periplasmatic, no gene assigned.
- L-phenylalanine [extracellular space] <=> L-phenylalanine [periplasm]. L-phenylalanine diffusion extracellular to periplasm, no gene assigned.
- H+ [periplasm] + L-phenylalanine [periplasm] => H+ [cytosol] + L-phenylalanine [cytosol]. L-phenylalanine transport via proton symport, periplasmatic, no gene assigned.
- L-phenylalanine [periplasm] <=> L-phenylalanine [cytosol]. Transport of L-Phenylalanine  via Diffusion, periplasmatic, no gene assigned.
- Pimelate [extracellular space] <=> Pimelate [periplasm]. Pimelate diffusion extracellular to periplasm, no gene assigned.
- Pimelate [periplasm] <=> Pimelate [cytosol]. pimelate transport via diffusion, reversible, periplasmatic, no gene assigned.
- ATP [cytosol] + H2O [cytosol] + phosphate [periplasm] => ADP [cytosol] + H+ [cytosol] + 2 phosphate [cytosol]. phosphate transport via ABC system, periplasmatic, no gene assigned.
- H+ [periplasm] + phosphate [periplasm] => H+ [cytosol] + phosphate [cytosol]. PIt6b irreversible, periplasmatic, no gene assigned.
- 3 Sodium [periplasm] + phosphate [periplasm] => 3 Sodium [cytosol] + phosphate [cytosol]. PIt7ir, periplasmatic, no gene assigned.
- phosphate [extracellular space] <=> phosphate [periplasm]. hydrogenphosphate diffusion extracellular to periplasm, no gene assigned.
- H+ [cytosol] + Propionate [cytosol] <=> H+ [periplasm] + Propionate [periplasm]. Propionate transport via proton symport reversible, periplasmatic, no gene assigned.
- Propionate [extracellular space] <=> Propionate [periplasm]. propionate diffusion extracellular to periplasm, no gene assigned.
- H+ [cytosol] + Diphosphate [cytosol] => H+ [periplasm] + Diphosphate [periplasm]. Diphosphate export via proton symport, periplasmatic, no gene assigned.
- Diphosphate [extracellular space] <=> Diphosphate [periplasm]. Diphosphate diffusion extracellular to periplasm, no gene assigned.
- L-proline [extracellular space] <=> L-proline [periplasm]. L-proline diffusion extracellular to periplasm, no gene assigned.
- L-proline [periplasm] <=> L-proline [cytosol]. Transport of Proline via Pat4, periplasmatic, no gene assigned.
- ATP [cytosol] + H2O [cytosol] + L-proline [periplasm] => ADP [cytosol] + H+ [cytosol] + phosphate [cytosol] + L-proline [cytosol]. L-proline transport via ABC system, periplasmatic, no gene assigned.
- H+ [periplasm] + L-proline [periplasm] => H+ [cytosol] + L-proline [cytosol]. L proline transport in via proton symport, periplasmatic, no gene assigned.
- Putrescine [extracellular space] <=> Putrescine [periplasm]. Putrescine diffusion extracellular to periplasm, no gene assigned.
- ATP [cytosol] + H2O [cytosol] + Putrescine [periplasm] => ADP [cytosol] + H+ [cytosol] + phosphate [cytosol] + Putrescine [cytosol]. Putrescine-ABC transport, periplasmatic (EC 3.6.3.31), no gene assigned.
- D-ribose [extracellular space] <=> D-ribose [periplasm]. D-ribose diffusion extracellular to periplasm, no gene assigned.
- ATP [cytosol] + H2O [cytosol] + D-ribose [periplasm] => ADP [cytosol] + H+ [cytosol] + phosphate [cytosol] + D-ribose [cytosol]. D-ribose transport via ABC system, periplasmatic (EC 3.6.3.17), no gene assigned.
- ATP [cytosol] + H2O [cytosol] + D-ribose [cytosol] => ADP [cytosol] + H+ [cytosol] + phosphate [cytosol] + D-ribose [periplasm]. D-ribose transport out via ABC system, periplasmatic, no gene assigned.
- Salicin [extracellular space] <=> Salicin [periplasm]. Salicin diffusion extracellular to periplasm, no gene assigned.
- Phosphoenolpyruvate [cytosol] + Salicin [periplasm] => Pyruvate [cytosol] + Salicin 6-phosphate [cytosol]. salicin transport via PEP:Pyr PTS, periplasmatic, no gene assigned.
- D-glucitol [extracellular space] <=> D-glucitol [periplasm]. D-glucitol diffusion extracellular to periplasm, no gene assigned.
- Phosphoenolpyruvate [cytosol] + D-glucitol [periplasm] => Pyruvate [cytosol] + D-Sorbitol 6-phosphate [cytosol]. D sorbitol transport via PEPPyr PTS, periplasmatic, no gene assigned.
- L-serine [extracellular space] <=> L-serine [periplasm]. L-serine diffusion extracellular to periplasm, no gene assigned.
- H+ [periplasm] + L-serine [periplasm] <=> H+ [cytosol] + L-serine [cytosol]. L-serine reversible transport via proton symport, periplasmatic, no gene assigned.
- sulfate [extracellular space] <=> sulfate [periplasm]. sulfate diffusion extracellular to periplasm, no gene assigned.
- H+ [periplasm] + sulfate [periplasm] <=> H+ [cytosol] + sulfate [cytosol]. sulfate transport in via proton symport, periplasmatic, no gene assigned.
- ATP [cytosol] + H2O [cytosol] + sulfate [periplasm] => ADP [cytosol] + H+ [cytosol] + phosphate [cytosol] + sulfate [cytosol]. sulfate transport via ABC system, periplasmatic (EC 3.6.3.25), no gene assigned.
- Spermidine [extracellular space] <=> Spermidine [periplasm]. Spermidine diffusion extracellular to periplasm, no gene assigned.
- ATP [cytosol] + H2O [cytosol] + Spermidine [periplasm] => ADP [cytosol] + H+ [cytosol] + phosphate [cytosol] + Spermidine [cytosol]. spermidine transport via ABC system, periplasmatic (EC 3.6.3.31), no gene assigned.
- Succinate [extracellular space] <=> Succinate [periplasm]. Succinate diffusion extracellular to periplasm, no gene assigned.
- H+ [periplasm] + Succinate [periplasm] <=> H+ [cytosol] + Succinate [cytosol]. succinate transport via proton symport, periplasmatic, no gene assigned.
- Sucrose [extracellular space] <=> Sucrose [periplasm]. Sucrose diffusion extracellular to periplasm, no gene assigned.
- Phosphoenolpyruvate [cytosol] + Sucrose [periplasm] => Pyruvate [cytosol] + Sucrose 6-phosphate [cytosol]. sucrose transport via PEP:Pyr PTS, periplasmatic, no gene assigned.
- sulfoacetate [extracellular space] <=> sulfoacetate [periplasm]. sulfoacetate diffusion extracellular to periplasm, no gene assigned.
- ATP [cytosol] + H2O [cytosol] + sulfoacetate [periplasm] => ADP [cytosol] + H+ [cytosol] + phosphate [cytosol] + sulfoacetate [cytosol]. sulfoacetate transport via ABC system, periplasmatic, no gene assigned.
- Taurine [extracellular space] <=> Taurine [periplasm]. Taurine diffusion extracellular to periplasm, no gene assigned.
- ATP [cytosol] + H2O [cytosol] + Taurine [periplasm] => ADP [cytosol] + H+ [cytosol] + phosphate [cytosol] + Taurine [cytosol]. taurine transport via ABC system, periplasmatic (EC 3.6.3.36), no gene assigned.
- Thiamin [extracellular space] <=> Thiamin [periplasm]. Thiamin diffusion extracellular to periplasm, no gene assigned.
- ATP [cytosol] + H2O [cytosol] + Thiamin [periplasm] => ADP [cytosol] + H+ [cytosol] + phosphate [cytosol] + Thiamin [cytosol]. thiamine transport via ABC system, periplasmatic, no gene assigned.
- H+ [cytosol] + Thiamin [periplasm] <=> H+ [periplasm] + Thiamin [cytosol]. Thiamine Transport in via Proton Antiport, periplasmatic, no gene assigned.
- Trimethylamine N-oxide [extracellular space] <=> Trimethylamine N-oxide [periplasm]. Trimethylamine N-oxide diffusion extracellular to periplasm, no gene assigned.
- trimethylamine [extracellular space] <=> trimethylamine [periplasm]. trimethylamine diffusion extracellular to periplasm, no gene assigned.
- Trehalose [extracellular space] <=> Trehalose [periplasm]. Trehalose diffusion extracellular to periplasm, no gene assigned.
- Phosphoenolpyruvate [cytosol] + Trehalose [periplasm] => Pyruvate [cytosol] + alpha,alpha-Trehalose 6-phosphate [cytosol]. trehalose transport via PEP:Pyr PTS, periplasmatic (EC 2.7.1.69), no gene assigned.
- L-tryptophan [extracellular space] <=> L-tryptophan [periplasm]. L-tryptophan diffusion extracellular to periplasm, no gene assigned.
- H+ [periplasm] + L-tryptophan [periplasm] <=> H+ [cytosol] + L-tryptophan [cytosol]. L-tryptophan reversible transport via proton symport, periplasmatic, no gene assigned.
- thiosulfate(2-) [extracellular space] <=> thiosulfate(2-) [periplasm]. thiosulfate(2-) diffusion extracellular to periplasm, no gene assigned.
- ATP [cytosol] + H2O [cytosol] + thiosulfate(2-) [periplasm] => ADP [cytosol] + H+ [cytosol] + phosphate [cytosol] + thiosulfate(2-) [cytosol]. thiosulfate transport via ABC system, periplasmatic (EC 3.6.3.25), no gene assigned.
- tetradecanoate (n-C14:0) [extracellular space] <=> tetradecanoate (n-C14:0) [periplasm]. tetradecanoate (n-C14:0) diffusion extracellular to periplasm, no gene assigned.
- H+ [periplasm] + tetradecanoate (n-C14:0) [periplasm] => H+ [cytosol] + tetradecanoate (n-C14:0) [cytosol]. Tetradecanoate transport via proton symport, periplasmatic, no gene assigned.
- L-tyrosine [extracellular space] <=> L-tyrosine [periplasm]. L-tyrosine diffusion extracellular to periplasm, no gene assigned.
- H+ [periplasm] + L-tyrosine [periplasm] <=> H+ [cytosol] + L-tyrosine [cytosol]. L-tyrosine reversible transport via proton symport, periplasmatic, no gene assigned.
- uracil [extracellular space] <=> uracil [periplasm]. uracil diffusion extracellular to periplasm, no gene assigned.
- H+ [periplasm] + uracil [periplasm] => H+ [cytosol] + uracil [cytosol]. uracil transport in via proton symport, periplasmatic, no gene assigned.
- L-valine [extracellular space] <=> L-valine [periplasm]. L-valine diffusion extracellular to periplasm, no gene assigned.
- ATP [cytosol] + H2O [cytosol] + L-valine [periplasm] => ADP [cytosol] + H+ [cytosol] + phosphate [cytosol] + L-valine [cytosol]. L-valine transport via ABC system, periplasmatic, no gene assigned.
- Xanthine [extracellular space] <=> Xanthine [periplasm]. Xanthine diffusion extracellular to periplasm, no gene assigned.
- H+ [periplasm] + Xanthine [periplasm] => H+ [cytosol] + Xanthine [cytosol]. xanthine transport in via proton symport, periplasmatic, no gene assigned.
- aldehydo-D-xylose [extracellular space] <=> aldehydo-D-xylose [periplasm]. aldehydo-D-xylose diffusion extracellular to periplasm, no gene assigned.
- ATP [cytosol] + H2O [cytosol] + aldehydo-D-xylose [periplasm] => ADP [cytosol] + H+ [cytosol] + phosphate [cytosol] + aldehydo-D-xylose [cytosol]. D-xylose transport via ABC system, periplasmatic, no gene assigned.